A KEGG organism pathway
Organism: Agelaius tricolor (tricolored blackbird) (Eukaryotes > Animals > Birds > Passeriformes)
The steps and any description are KEGG's general ones. This genome's genes are matched to them by orthology.
Only part of this genome's gene assignments is listed here.

Reaction sequence 1 (genes listed for only part of it):
(1) Heparan sulfate <=> (GlcA)2 (GlcN)1 (GlcNAc)1 (LIdoA)1 (S)4. Heparan sulfate + H2O <=> Heparan sulfate + G13034 (R07811, EC 3.2.1.166, 3.2.1.-). Catalysed by heparanase: HPSE (139592068); heparanase 2: HPSE2 (139599227).
(2) (GlcA)2 (GlcN)1 (GlcNAc)1 (LIdoA)1 (S)4 => (GlcA)2 (GlcN)1 (GlcNAc)1 (LIdoA)1 (S)3. G13034 + H2O <=> G13035 + Sulfate (R07812, EC 3.1.6.13). Catalysed by iduronate 2-sulfatase: IDS (139597320).
(3) (GlcA)2 (GlcN)1 (GlcNAc)1 (LIdoA)1 (S)3 => (GlcA)2 (GlcN)1 (GlcNAc)1 (S)3. G13035 + H2O <=> G13036 + L-Iduronic acid (R07813, EC 3.2.1.76). Catalysed by L-iduronidase: IDUA (139588888).
(4) (GlcA)2 (GlcN)1 (GlcNAc)1 (S)3 => (GlcA)2 (GlcN)1 (GlcNAc)1 (S)2. G13036 + H2O <=> G13037 + Sulfate (R07814, EC 3.10.1.1). Catalysed by N-sulfoglucosamine sulfohydrolase: SGSH (139601945).
(5) (GlcA)2 (GlcN)1 (GlcNAc)1 (S)2 => (GlcA)2 (GlcNAc)2 (S)2. Acetyl-CoA + G13037 <=> CoA + G13038 (R07815, EC 2.3.1.78). Catalysed by heparan-alpha-glucosaminide N-acetyltransferase: HGSNAT (139592201).
(6) (GlcA)2 (GlcNAc)2 (S)2 => (GlcA)2 (GlcNAc)1 (S)2. G13038 + H2O <=> G13039 + N-Acetyl-D-glucosamine (R07816, EC 3.2.1.50). Catalysed by alpha-N-acetylglucosaminidase: NAGLU (139601634).
(7) (GlcA)2 (GlcNAc)1 (S)2 => (GlcA)2 (GlcNAc)1 (S)1. Reaction R07817.
(8) (GlcA)2 (GlcNAc)1 (S)1 => (GlcA)1 (GlcNAc)1 (S)1. G13040 + H2O <=> G09660 + D-Glucuronate (R07818, EC 3.2.1.31). Catalysed by beta-glucuronidase: GUSB (139600135).
(9) (GlcA)1 (GlcNAc)1 (S)1 => (GlcA)1 (GlcNAc)1. G09660 + H2O <=> G02632 + Sulfate (R07819, EC 3.1.6.14). Catalysed by N-acetylglucosamine-6-sulfatase: GNS (139588314).

Reaction sequence 2 (genes listed for only part of it):
(1) Keratan sulfate => (Gal)2 (GlcNAc)2 (S)3. Reaction R07805.
(2) (Gal)2 (GlcNAc)2 (S)3 => (Gal)2 (GlcNAc)2 (S)2. G01945 + H2O <=> G01977 + Sulfate (R07806, EC 3.1.6.4). Catalysed by N-acetylgalactosamine-6-sulfatase: GALNS (139596505).
(3) (Gal)2 (GlcNAc)2 (S)2 => (Gal)1 (GlcNAc)2 (S)2. G01977 + H2O <=> G13073 + D-Galactose (R07807, EC 3.2.1.23). Catalysed by beta-galactosidase: GLB1 (139591199).
(4) (Gal)1 (GlcNAc)2 (S)2 => (Gal)1 (GlcNAc)2 (S)1. G13073 + H2O <=> G13074 + Sulfate (R07808, EC 3.1.6.14). Catalysed by N-acetylglucosamine-6-sulfatase: GNS.
(5) (Gal)1 (GlcNAc)2 (S)1 => (Gal)1 (GlcNAc)1 (S)1. G13074 + H2O <=> G01391 + N-Acetyl-D-glucosamine (R07809, EC 3.2.1.52). Catalysed by hexosaminidase: HEXB (139589098), HEXA (139597019).
* Alternative to steps 4-5: (Gal)1 (GlcNAc)2 (S)2 => (Gal)1 (GlcNAc)1 (S)1. G13073 + H2O <=> G01391 + N-Acetyl-D-glucosamine 6-sulfate (R07810, EC 3.2.1.52). Catalysed by hexosaminidase: HEXB, HEXA.

Reaction sequence 3 (genes listed for only part of it):
(1) Dermatan sulfate => (GalNAc)2 (GlcA)1 (LIdoA)1 (S)3. Reaction R07820.
(2) (GalNAc)2 (GlcA)1 (LIdoA)1 (S)3 => (GalNAc)2 (GlcA)1 (LIdoA)1 (S)2. G13041 + H2O <=> G13042 + Sulfate (R07821, EC 3.1.6.13). Catalysed by iduronate 2-sulfatase: IDS.
(3) (GalNAc)2 (GlcA)1 (LIdoA)1 (S)2 => (GalNAc)2 (GlcA)1 (S)2. G13042 + H2O <=> G12336 + L-Iduronic acid (R07822, EC 3.2.1.76). Catalysed by L-iduronidase: IDUA.
(4) (GalNAc)2 (GlcA)1 (S)2 => (GalNAc)2 (GlcA)1 (S)1. G12336 + H2O <=> G13043 + Sulfate (R07823, EC 3.1.6.12). Catalysed by arylsulfatase B: ARSB (139589133).
(5) (GalNAc)2 (GlcA)1 (S)1 => DWA-2. G13043 + H2O <=> DWA-2 + N-Acetylgalactosamine (R07824, EC 3.2.1.35). Catalysed by hyaluronoglucosaminidase: 139588717, SPAM1 (139588718), 139595944, HYAL1 (139595992), HYAL2 (139595994).

Further reactions:
* (GalNAc)2 (GlcA)1 (S)2 => DWA-2. G12336 + H2O <=> DWA-2 + N-Acetylgalactosamine 4-sulfate (R07825, EC 3.2.1.35). Catalysed by hyaluronoglucosaminidase: 139588717, SPAM1, 139595944, HYAL1, HYAL2.
* Hyaluronic acid => (GlcA)2 (GlcNAc)2. Hyaluronic acid + H2O <=> Hyaluronic acid + G00526 (R10905, EC 3.2.1.35). Catalysed by hyaluronoglucosaminidase: 139588717, SPAM1, 139595944, HYAL1, HYAL2.
* (GlcA)2 (GlcNAc)2 => (GlcA)1 (GlcNAc)2. G00526 + H2O <=> G00711 + D-Glucuronate (R10830, EC 3.2.1.31). Catalysed by beta-glucuronidase: GUSB.

Name of this pathway: Glycosaminoglycan degradation - Agelaius tricolor (tricolored blackbird)
KEGG pathway atrc00531
Class: Metabolism > Glycan biosynthesis and metabolism

Modules complete in this genome:
* Dermatan sulfate degradation (M00076)
* Chondroitin sulfate degradation (M00077)
* Heparan sulfate degradation (M00078)
* Keratan sulfate degradation (M00079)
